XMP biosynthesis via de novo pathway in Palleronia pelagia

Class: Purine metabolism. Proteins placed by automatic annotation (unreviewed entries).

Sub-pathway: XMP from IMP
Step 1 of 1: IMP dehydrogenase (EC 1.1.1.205). Genes: guaB (SAMN04488011_101635, A0A1H8BK97)
  IMP + NAD(+) + H2O = XMP + NADH + H(+) [RHEA:11708]
